Acylcarnitine Deca-2,5-dienedioylcarnitine (SMP0123906, PW125362)

Organism: Homo sapiens
Category: Metabolite Pathway / Metabolic

Reactions among these elements
1. Malonyl-CoA => Acetyl-CoA + Carbon dioxide; catalysed by Malonyl-CoA decarboxylase, mitochondrial (MLYCD)
2. Acetyl-CoA + L-Carnitine <=> L-Acetylcarnitine + Coenzyme A; catalysed by Carnitine O-acetyltransferase (CRAT)
3. L-Acetylcarnitine + L-Carnitine => Acetyl-CoA + Coenzyme A; catalysed by Carnitine O-acetyltransferase (CRAT)
4. Acetyl-CoA => Malonyl-CoA; catalysed by Acetyl-CoA carboxylase 1 (ACACA)

Proteins
Carnitine O-palmitoyltransferase 1, liver isoform (CPT1A, P50416); Long-chain fatty acid transport protein 1 (SLC27A1, Q6PCB7); Mitochondrial carnitine/acylcarnitine carrier protein (SLC25A20, O43772); Long-chain-fatty-acid--CoA ligase 1 (ACSL1, P33121); Acetyl-CoA carboxylase 1 (ACACA, Q13085); Malonyl-CoA decarboxylase, mitochondrial (MLYCD, O95822); Carnitine O-palmitoyltransferase 2, mitochondrial (CPT2, P23786); Carnitine O-acetyltransferase (CRAT, P43155); Transporter

Genes in the diagram
SLC22A5

Compounds and other labels in the diagram
Acetyl-CoA; Adenosine monophosphate; Adenosine triphosphate; Biotin; Carbon dioxide; Coenzyme A; Fatty Acids; L-Acetylcarnitine; L-Carnitine; Magnesium; Malonyl-CoA; Manganese; Pyrophosphate

Description
Deca-2,5-dienedioylcarnitine is an acylcarnitine. The general role of acylcarnitines is to transport acyl-groups, organic acids and fatty acids, from the cytoplasm into the mitochondria so that they can be broken down to produce energy. As part of this process, deca-2,5-dienedioic acid is first transported into the cell via the long-chain fatty acid transport protein 1 (FATP1). Once inside the cell it undergoes a reaction to form an acyl-CoA derivative called deca-2,5-dienedioyl-CoA. This reaction is facilitated by the long-chain fatty-acid CoA ligase 1 protein, which adds a CoA moiety to appropriate acyl groups. Many acyl-CoA groups will then further react with other zwitterionic compounds such as carnitine (to form acylcarnitines) and amino acids (to form acyl amides). The carnitine needed to form acylcarnitines inside the cell is transported into the cell by the organic cation/carnitine transporter 2. In forming an acylcarnitine derivative, deca-2,5-dienedioyl-CoA reacts with L-carnitine to form deca-2,5-dienedioylcarnitine. This reaction is catalyzed by carnitine O-palmitoyltransferase. This enzyme resides in the mitochondrial outer membrane. While this reaction takes place, the deca-2,5-dienedioylcarnitine is moved into the mitochondrial intermembrane space. Following the reaction, the newly synthesized acylcarnitine is transported into the mitochondrial matrix by a mitochondrial carnitine/acylcarnitine carrier protein found in the mitochondrial inner membrane. Once in the matrix, deca-2,5-dienedioylcarnitine can react with the carnitine O-palmitoyltransferase 2 enzyme found in the mitochondrial inner membrane to once again form deca-2,5-dienedioyl-CoA and L-carnitine. Deca-2,5-dienedioyl-CoA then enters into the mitochondrial beta-oxidation pathway to form aceytl-CoA. Acetyl-CoA can go on to enter the TCA cycle, or it can react with L-carnitine to form L-acetylcarnitine in a reaction catalyzed by Carnitine O-acetyltransferase. This reaction can occur in both directions, and L-acetylcarnitine and CoA can react to form acetyl-CoA and L-carnitine in certain circumstances. Finally, acetyl-CoA in the cytosol can be catalyzed by acetyl-CoA carboxylase 1 to form malonyl-CoA, which inhibits the action of carnitine O-palmitoyltransferase 1, thereby preventing deca-2,5-dienedioylcarnitine from forming and thereby preventing it from being transported into the mitochondria.

References
PMID 1607358, PMID 8584017, PMID 14702039, PMID 12189492, PMID 7892212